L-histidine degradation into L-glutamate in Pustulibacterium marinum

Class: Amino-acid degradation. Proteins placed by automatic annotation (unreviewed entries).

Sub-pathway: N-formimidoyl-L-glutamate from L-histidine
Step 1 of 3: histidine ammonia-lyase (EC 4.3.1.3). Genes: SAMN05216480_10261 (A0A1I7FNB6)
  L-histidine = trans-urocanate + NH4(+) [RHEA:21232]
Step 2 of 3: urocanate hydratase (EC 4.2.1.49). Genes: SAMN05216480_101590 (A0A1I7F3F8)
  4-imidazolone-5-propanoate = trans-urocanate + H2O [RHEA:13101]
Step 3 of 3: imidazolonepropionase (EC 3.5.2.7). Genes: hutI (SAMN05216480_104102, A0A1I7GCR0)
  4-imidazolone-5-propanoate + H2O = N-formimidoyl-L-glutamate [RHEA:23660]
